EMBL GEMs Salinihabitans flavidus DSM 27842: Phosphate and sulfur
Organism: Salinihabitans flavidus DSM 27842
3 reactions and 1 gene.
The model file names no subsystems; reactions are grouped by the subsystem or pathway that their identifiers have in BiGG, VMH, KEGG or MetaCyc, so a group may be only a fragment of its pathway.

1. FMN dependent monooxygenase  hexanesulfonate (FDMO3_1)
   O2 + Flavin mononucleotide reduced + Hexanesulfonate → FMN + H+ + H2O + Sulfite + Hexanal  (cytosol)

2. Sulfite reductase  NADPH2 (SULR_1), EC 1.8.1.2
   4 H+ + 3 Nicotinamide adenine dinucleotide phosphate - reduced + Sulfite → 3 H2O + Hydrogen sulfide + 3 Nicotinamide adenine dinucleotide phosphate  (cytosol)
   Genes: WP_093119455.1

3. FMN dependent monooxygenase  taurine (FDMO4_1)
   O2 + Taurine + Flavin mononucleotide reduced → FMN + H+ + H2O + Sulfite + Aminoacetaldehyde  (cytosol)